Organism: Cannabis sativa. Proteins placed by automatic annotation (unreviewed entries).

Sub-pathway: IMP from AMP
Step 1 of 1: AMP deaminase (EC 3.5.4.6). Genes: G4B88_023035 (A0A7J6E4U1), G4B88_001618 (A0A7J6I1J2), evm.TU.09.1060 (A0A803QD88)
  AMP + H2O + H(+) = IMP + NH4(+) [RHEA:14777]

Sub-pathway: IMP from hypoxanthine
Step 1 of 1: hypoxanthine phosphoribosyltransferase (EC 2.4.2.8). Genes: G4B88_031565 (A0A7J6EX77), LOC115712548 (A0A803NIQ7)
  IMP + diphosphate = hypoxanthine + 5-phospho-alpha-D-ribose 1-diphosphate [RHEA:17973]

Pathway: IMP biosynthesis via salvage pathway (purine metabolism) in Cannabis sativa.
